Flower development

Organism: Ostreococcus lucimarinus
Source: Plant Reactome R-OLU-9609102; GO: flower development (GO:0009908)

Inferred computationally, by protein orthology, from the curated rice pathway; names of forms and residue numbers follow that pathway's proteins.

Part of: Reproductive structure development

Steps:

Step 1: Translocation of Hd3a:14-3-3 protein heterotetramer
Inputs: Hd3a:GF14C heterotetramer
Outputs: Hd3a:GF14C heterotetramer
Takes place in: cytosol
Where:
  Hd3a:GF14C heterotetramer = complex of 2 OSTLU_28301, 2 Ghost homologue of Hd3a

Genes (1): OSTLU_28301